Phospholipid metabolism in Desulfosporosinus hippei DSM 8344

Class: Lipid metabolism. Proteins placed by automatic annotation (unreviewed entries).

Member: acyl phosphate:glycerol-3-phosphate acyltransferase (EC 2.3.1.275). Genes: plsY (SAMN05443529_10932, A0A1G7Z9B9)
  an acyl phosphate + sn-glycerol 3-phosphate = a 1-acyl-sn-glycero-3-phosphate + phosphate [RHEA:34075]
Member: phosphate acyltransferase (EC 2.3.1.274). Genes: plsX (SAMN05443529_10173, A0A1G7RG62)
  a fatty acyl-[ACP] + phosphate = an acyl phosphate + holo-[ACP] [RHEA:42292]
